Organism: Acetohalobium arabaticum DSM 5501, genome GCF_000144695.1 (Clostridia); 4 of 15 orthologous groups of one pathway present.

- NuoG, NADH dehydrogenase/NADH:ubiquinone oxidoreductase 75 kD subunit (chain G) (COG1034; EC 7.1.1.2): acear_RS05190 (WP_013277960.1, 252 aa), acear_RS11685 (WP_013279223.1, 309 aa)
- NuoI, Formate hydrogenlyase subunit 6/NADH:ubiquinone oxidoreductase 23 kD subunit (chain I) (COG1143; EC 7.1.1.2): acear_RS02495 (WP_013277452.1, 409 aa), acear_RS02915 (WP_013277527.1, 423 aa)
- NuoF, NADH:ubiquinone oxidoreductase, NADH-binding 51 kD subunit (chain F) (COG1894; EC 7.1.1.2): acear_RS01270 (WP_049772631.1, 402 aa), acear_RS01490 (WP_013277265.1, 600 aa), acear_RS05175 (WP_280956786.1, 589 aa), acear_RS09655 (WP_013278832.1, 600 aa), acear_RS11690 (WP_013279224.1, 598 aa)
- NuoE, NADH:ubiquinone oxidoreductase 24 kD subunit (chain E) (COG1905; EC 7.1.1.2): acear_RS01265 (WP_041667204.1, 156 aa), acear_RS01480 (WP_013277263.1, 163 aa), acear_RS05170 (WP_013277956.1, 163 aa), acear_RS09660 (WP_049772670.1, 163 aa), acear_RS11700 (WP_013279226.1, 163 aa)
Not found in this genome: NuoB (COG0377), NuoD (COG0649), NuoK (COG0713), NuoA (COG0838), NuoJ (COG0839), NuoC (COG0852), NuoH (COG1005), NuoN (COG1007), NuoM (COG1008), NuoL (COG1009), NDUFA12 (COG3761)

Pathway or system: NADH dehydrogenase.
